Organism: Triticum turgidum
Source: MapMan bin assignment (PLAZA 5.0)

Endoplasmic reticulum-plasma membrane transfer (6):
TRITD4Av1G043690, TRITD4Bv1G127330, TRITD5Av1G185750, TRITD7Av1G239330, TRITD5Bv1G175270, TRITD7Bv1G188620

Endoplasmic reticulum-plastid transfer (46):
TRITD1Av1G000480 TRITD1Av1G066890 TRITD1Av1G201270 TRITD1Bv1G084040 TRITD1Bv1G192250 TRITD2Av1G075000 TRITD2Av1G163470 TRITD2Av1G243200 TRITD2Av1G255200 TRITD2Av1G261430 TRITD2Bv1G083960 TRITD2Bv1G137420 TRITD2Bv1G215910 TRITD2Bv1G224190 TRITD3Bv1G083340 TRITD3Bv1G094940 TRITD4Av1G066720 TRITD4Av1G070450 TRITD4Av1G160150 TRITD4Bv1G043350 TRITD4Bv1G106260 TRITD4Bv1G109100 TRITD4Bv1G195640 TRITD5Av1G018420 TRITD5Av1G087500
TRITD5Av1G126000 TRITD5Av1G196780 TRITD5Av1G201010 TRITD5Av1G214910 TRITD5Av1G246430 TRITD5Bv1G018440 TRITD5Bv1G053210 TRITD5Bv1G069730 TRITD5Bv1G104090 TRITD5Bv1G189970 TRITD5Bv1G195860 TRITD5Bv1G211280 TRITD6Av1G059820 TRITD6Bv1G068600 TRITD7Av1G084380 TRITD7Av1G195620 TRITD7Av1G253890 TRITD7Bv1G058810 TRITD7Bv1G099520 TRITD7Bv1G150240 TRITD7Bv1G202840

Fatty acid export protein (11):
TRITD2Bv1G165630, TRITD7Av1G062920, TRITD5Av1G162300, TRITD5Av1G162370, TRITD3Av1G211760, TRITD7Bv1G039660, TRITD2Av1G202410, TRITD7Bv1G054040, TRITD7Av1G079240, TRITD5Bv1G154190, TRITD3Bv1G191380

Peroxisomal fatty acid transporter (5):
TRITD1Bv1G005860, TRITD3Bv1G274910, TRITD3Av1G171330, TRITD3Bv1G150870, TRITD3Av1G278960

Fatty acid transporter (2):
TRITD1Av1G199060 TRITD1Bv1G188810

MapMan bin: Lipid metabolism > lipid trafficking
Identifier: 5.8
Parent bin: Lipid metabolism
Child terms with annotated genes: Lipid metabolism > lipid trafficking > endoplasmic reticulum-plasma membrane lipid transfer (6); Lipid metabolism > lipid trafficking > endoplasmic reticulum-plastid lipid transfer (46); Lipid metabolism > lipid trafficking > fatty acid export protein (FAX) (11); Lipid metabolism > lipid trafficking > peroxisomal fatty acid transporter (PXA1) (5); Lipid metabolism > lipid trafficking > fatty acid transporter (ABCA) (2)
